MapMan bin: minor CHO metabolism > others;major CHO metabolism > degradation > sucrose > invertases > cell wall
Species: Chlamydomonas reinhardtii
Database: MapMan bin assignment (MapMan 3, JGI v5.5)
Parent bin: minor CHO metabolism > others;major CHO metabolism > degradation > sucrose > invertases

Genes assigned to this bin (3):
- CHLRE_12g488050v5 (uncharacterized protein)
- CHLRE_12g501900v5 (uncharacterized protein)
- CHLRE_12g501850v5 (uncharacterized protein)
